# Cell wall organisation > cutin and suberin > cuticular lipid formation > monoacylglyceryl ester monomer biosynthesis > suberin sn-glycerol-3-phosphate acyltransferase

Organism: Lolium perenne
Source: MapMan bin assignment (PLAZA 5.0)

Genes assigned to this bin (1):
- V3.Lp_chr1_0G15060

Identifier: 21.9.1.5.2
Parent bin: Cell wall organisation > cutin and suberin > cuticular lipid formation > monoacylglyceryl ester monomer biosynthesis
